alpha-Linolenic acid metabolism - Glaesserella parasuis SH0165
KEGG pathway hap00592
Organism: Glaesserella parasuis SH0165 (Prokaryotes > Bacteria > other Gammaproteobacteria > Glaesserella)
Derived from the reference map by orthology, which does not show that the pathway is active here.
Class: Metabolism > Lipid metabolism

Reactions
* 3-Oxo-OPC8-CoA => OPC6-CoA. OPC6-CoA + Acetyl-CoA <=> CoA + 3-Oxo-OPC8-CoA (R07891, EC 2.3.1.16). Catalysed by acetyl-CoA acyltransferase: fadI (HAPS_0677).
* 3-Oxo-OPC6-CoA => OPC4-CoA. OPC4-CoA + Acetyl-CoA <=> CoA + 3-Oxo-OPC6-CoA (R07895, EC 2.3.1.16). Catalysed by acetyl-CoA acyltransferase: fadI.
* 3-Oxo-OPC4-CoA => (+)-7-Isojasmonic acid CoA. (+)-7-Isojasmonic acid CoA + Acetyl-CoA <=> CoA + 3-Oxo-OPC4-CoA (R07899, EC 2.3.1.16). Catalysed by acetyl-CoA acyltransferase: fadI.
